MapMan bin: Protein biosynthesis > organelle machinery
Species: Spirodela polyrhiza
Database: MapMan bin assignment (MapMan store resource 545)
Identifier: 17.6
Parent bin: Protein biosynthesis
Child terms with annotated genes: Protein biosynthesis > organelle machinery > mitochondrial ribosome biogenesis (92); Protein biosynthesis > organelle machinery > plastidial ribosome biogenesis (97); Protein biosynthesis > organelle machinery > translation initiation (5); Protein biosynthesis > organelle machinery > translation elongation (10); Protein biosynthesis > organelle machinery > translation termination (7); Protein biosynthesis > organelle machinery > peptide deformylation (2)

Protein biosynthesis > organelle machinery > mitochondrial ribosome biogenesis (92):
spipo8g0003300, spipo6g0033200, spipo21g0003400, spipo23g0034500, spipo0g0075300, spipo1g0100500, spipo9g0029000, spipo24g0022900, spipo18g0021200, spipo20g0029200, spipo27g0019300, spipo20g0014000, spipo8g0018900, spipo6g0024800, spipo1g0007200, spipo17g0046700, spipo16g0017700, spipo22g0001200, spipo4g0059500, spipo14g0028500, spipo6g0061600, spipo20g0000600, spipo4g0062400, spipo12g0019900, spipo0g0139000,
spipo28g0012100, spipo14g0034600, spipo1g0086200, spipo31g0010900, yp_006280933.1, spipo7g0014700, spipo19g0007000, spipo0g0002900, spipo9g0047900, spipo14g0023500, spipo8g0060100, spipo13g0035100, spipo3g0113100, spipo10g0007400, spipo1g0047500, spipo0g0118900, spipo6g0020500, spipo18g0036800, spipo8g0066700, spipo3g0077800, spipo2g0105400, spipo5g0072700, spipo13g0050000, spipo19g0030300, spipo15g0006900,
spipo11g0064900, spipo18g0036900, spipo0g0030700, spipo4g0028800, yp_006280939.1, spipo27g0015000, spipo20g0007800, spipo1g0107500, spipo13g0052600, yp_006280931.1, spipo31g0013700, spipo7g0038600, spipo4g0032400, spipo8g0017400, spipo2g0036100, spipo27g0021000, spipo7g0069100, spipo8g0038100, spipo2g0017600, spipo1g0017300, spipo6g0046600, spipo14g0044900, spipo11g0008800, spipo22g0033800, spipo10g0008600,
spipo3g0054500, yp_006280952.1, yp_006280949.1, yp_006280945.1, spipo6g0062600, spipo17g0042200, yp_006280936.1, spipo22g0004600, spipo4g0017900, spipo25g0012800, spipo19g0023400, yp_006280951.1, spipo24g0003300, spipo5g0006400, spipo7g0039400, spipo24g0015800, spipo18g0010200

Protein biosynthesis > organelle machinery > plastidial ribosome biogenesis (97):
spipo0g0021000, spipo0g0073500, spipo0g0088100, spipo0g0094300, spipo0g0105300, spipo0g0108600, spipo0g0108700, spipo0g0109500, spipo0g0110100, spipo0g0110200, spipo0g0110300, spipo0g0144900, spipo0g0145000, spipo0g0152900, spipo0g0159000, spipo0g0159100, spipo0g0159200, spipo0g0159300, spipo0g0159400, spipo0g0166500, spipo11g0021100, spipo12g0002500, spipo12g0048900, spipo13g0046500, spipo14g0010700,
spipo14g0026500, spipo14g0034700, spipo15g0024900, spipo16g0021600, spipo16g0045000, spipo17g0023600, spipo17g0024100, spipo17g0044700, spipo18g0032300, spipo19g0002200, spipo1g0008200, spipo1g0015500, spipo1g0117600, spipo21g0038300, spipo22g0002200, spipo22g0017000, spipo22g0033800, spipo22g0043900, spipo23g0005100, spipo24g0000600, spipo24g0014900, spipo25g0010800, spipo27g0011900, spipo28g0004800, spipo29g0007500,
spipo2g0049800, spipo2g0069700, spipo2g0107700, spipo32g0006100, spipo3g0048300, spipo4g0006600, spipo4g0016000, spipo4g0038100, spipo4g0102500, spipo4g0103400, spipo5g0062600, spipo6g0016900, spipo6g0023600, spipo6g0039000, spipo6g0056900, spipo7g0010600, spipo7g0016100, spipo8g0048300, spipo8g0060500, spipo9g0042800, spipo9g0048800, spipo9g0060200, yp_004769612.1, yp_004769619.1, yp_004769628.1,
yp_004769632.1, yp_004769651.1, yp_004769652.1, yp_004769661.1, yp_004769662.1, yp_004769663.1, yp_004769664.1, yp_004769665.1, yp_004769666.1, yp_004769667.1, yp_004769668.1, yp_004769669.1, yp_004769670.1, yp_004769673.1, yp_004769675.1, yp_004769677.1, yp_004769686.1, yp_004769688.1, yp_004769691.1, yp_004769692.1, yp_009092057.1, yp_009092059.1

Protein biosynthesis > organelle machinery > translation initiation (5):
- spipo0g0055300
- spipo0g0119400
- spipo10g0013700
- spipo1g0069800
- spipo32g0011600

Protein biosynthesis > organelle machinery > translation elongation (10):
spipo0g0003200, spipo11g0013800, spipo13g0034300, spipo13g0037500, spipo17g0021000, spipo18g0007500, spipo1g0114400, spipo21g0038100, spipo2g0065700, spipo3g0005400

Protein biosynthesis > organelle machinery > translation termination (7):
spipo12g0046500, spipo29g0002500, spipo3g0039900, spipo3g0096400, spipo6g0020900, spipo9g0047300, spipo9g0054900

Protein biosynthesis > organelle machinery > peptide deformylation (2):
spipo14g0000600, spipo18g0023100
